Upstream protein: Lag3
Organism: Rattus norvegicus (translated from human by orthology)
Modification: phosphorylation
Evidence: text mining, prediction, high-throughput screens or automatic expansion of pathway diagrams; not curated as such by hand; the effect may be indirect
Protein name: Lymphocyte activation gene 3 protein

Proteins and sites reported downstream:
- Snca: Ser129 [REACH; PMID 32340360]